One subsystem of EMBL GEMs Chlorobium tepidum TLS, a genome-scale metabolic model of Chlorobium tepidum TLS: 110 reactions and 85 genes.
The model file names no subsystems; reactions are grouped by the subsystem or pathway that their identifiers have in BiGG, VMH, KEGG or MetaCyc, so a group may be only a fragment of its pathway.

reaction | equation | compartment | EC | gene rule | PMID
4-amino-4-deoxychorismate synthase | Chorismate + L-Glutamine → 4-amino-4-deoxychorismate + L-Glutamate | cytosol | 2.6.1.85 | NP_662594.1 | -
4-aminobenzoate synthase | 4-amino-4-deoxychorismate → 4-Aminobenzoate + H+ + Pyruvate | cytosol | 4.1.3.38 | NP_662594.1 or NP_663097.1 | -
Dihydropteroate synthase | 4-Aminobenzoate + 6-hydroxymethyl-dihydropterin pyrophosphate → Dihydropteroate + Diphosphate | cytosol | 2.5.1.15 | NP_662588.1 | -
Dihydrofolate synthase | ATP + Dihydropteroate + L-Glutamate → ADP + 7,8-Dihydrofolate + H+ + Phosphate | cytosol | 6.3.2.17 | NP_661167.1 or NP_662588.1 | -
Dihydrofolate reductase | 7,8-Dihydrofolate + H+ + NADPH ⇌ NADP+ + 5,6,7,8-Tetrahydrofolate | cytosol | 1.5.1.3 | - | -
1-deoxy-D-xylulose 5-phosphate synthase | Glyceraldehyde 3-phosphate + H+ + Pyruvate → CO2 + 1-deoxy-D-xylulose 5-phosphate | cytosol | 2.2.1.7 | NP_661241.1 | -
1-deoxy-D-xylulose reductoisomerase | 1-deoxy-D-xylulose 5-phosphate + H+ + NADPH → 2-C-methyl-D-erythritol 4-phosphate + NADP+ | cytosol | 1.1.1.267 | NP_661031.1 | -
2-C-methyl-D-erythritol 4-phosphate cytidylyltransferase | 2-C-methyl-D-erythritol 4-phosphate + CTP + H+ → 4-(cytidine 5'-diphospho)-2-C-methyl-D-erythritol + Diphosphate | cytosol | 2.7.7.60 | NP_662205.1 | -
4-(cytidine 5'-diphospho)-2-C-methyl-D-erythritol kinase | 4-(cytidine 5'-diphospho)-2-C-methyl-D-erythritol + ATP → 2-phospho-4-(cytidine 5'-diphospho)-2-C-methyl-D-erythritol + ADP + H+ | cytosol | 2.7.1.148 | NP_662380.1 | -
2-C-methyl-D-erythritol 2,4-cyclodiphosphate synthase | 2-phospho-4-(cytidine 5'-diphospho)-2-C-methyl-D-erythritol → 2-C-methyl-D-erythritol 2,4-cyclodiphosphate + CMP | cytosol | 4.6.1.12 | NP_662484.1 | -
2C-methyl-D-erythritol 2,4 cyclodiphosphate dehydratase | 2-C-methyl-D-erythritol 2,4-cyclodiphosphate + 2 Flavodoxin reduced + H+ → 2 Flavodoxin semi oxidized + 1-hydroxy-2-methyl-2-(E)-butenyl 4-diphosphate + H2O | cytosol | - | - | -
1-hydroxy-2-methyl-2-(E)-butenyl 4-diphosphate reductase (dmpp) | H+ + 1-hydroxy-2-methyl-2-(E)-butenyl 4-diphosphate + NADH → Dimethylallyl diphosphate + H2O + NAD+ | cytosol | 1.17.1.2 | NP_661187.1 or NP_661192.2 | -
Dimethylallyltranstransferase | Dimethylallyl diphosphate + Isopentenyl diphosphate → Geranyl diphosphate + Diphosphate | cytosol | 2.5.1.1 | NP_661160.1 or NP_662096.1 | -
Geranyltranstransferase | Geranyl diphosphate + Isopentenyl diphosphate → Farnesyl diphosphate + Diphosphate | cytosol | 2.5.1.10 | NP_661160.1 or NP_662096.1 or NP_662273.1 | -
Heme O synthase | Farnesyl diphosphate + H2O + Protoheme → Heme O + Diphosphate | cytosol | 2.5.1.- | - | -
Octaprenyl pyrophosphate synthase | Farnesyl diphosphate + 5 Isopentenyl diphosphate → All-trans-Octaprenyl diphosphate + 5 Diphosphate | cytosol | 2.5.1.90 | NP_662096.1 | -
1,4-dihydroxy-2-naphthoate octaprenyltransferase | 1,4-Dihydroxy-2-naphthoate + All-trans-Octaprenyl diphosphate → 2-Demethylmenaquinone 8 + CO2 + H+ + Diphosphate | cytosol | - | NP_662396.1 | -
S-adenosylmethione:2-demethylmenaquinone methyltransferase | 2-Demethylmenaquinone 8 + S-Adenosyl-L-methionine → S-Adenosyl-L-homocysteine + H+ + Menaquinone 8 | cytosol | - | NP_662638.1 | -
1,4-dihydroxy-2-naphthoate octaprenyltransferase | 1,4-Dihydroxy-2-naphthoate + H+ + All-trans-Octaprenyl diphosphate → 2-Demethylmenaquinol 8 + CO2 + Diphosphate | cytosol | 2.5.1.74 | NP_662396.1 | -
S-adenosylmethione:2-demthylmenaquinole methyltransferase (menaquinone 8) | 2-Demethylmenaquinol 8 + S-Adenosyl-L-methionine → S-Adenosyl-L-homocysteine + H+ + Menaquinol 8 | cytosol | 2.1.1.163 | NP_661363.1 or NP_662638.1 | -
Undecaprenyl diphosphate synthase | Farnesyl diphosphate + 8 Isopentenyl diphosphate → 8 Diphosphate + Undecaprenyl diphosphate | cytosol | 2.5.1, 2.5.1.31, 2.5.1. | NP_661171.1 | -
Isopentenyl-diphosphate D-isomerase | Isopentenyl diphosphate ⇌ Dimethylallyl diphosphate | cytosol | 5.3.3.2 | NP_661161.1 | -
1-hydroxy-2-methyl-2-(E)-butenyl 4-diphosphate reductase (ipdp) | H+ + 1-hydroxy-2-methyl-2-(E)-butenyl 4-diphosphate + NADH → H2O + Isopentenyl diphosphate + NAD+ | cytosol | 1.17.1.2 | NP_661187.1 or NP_661192.2 | -
Pyridoxine 5'-phosphate synthase | 1-deoxy-D-xylulose 5-phosphate + NAD+ + O-Phospho-4-hydroxy-L-threonine → CO2 + H+ + 2 H2O + NADH + Pyridoxine 5'-phosphate + Phosphate | cytosol | - | NP_661235.1 and NP_661491.1 | -
Pyridoxine 5'-phosphate oxidase | O2 + Pyridoxine 5'-phosphate → Hydrogen peroxide + Pyridoxal 5'-phosphate | cytosol | 1.4.3.5 | NP_662129.1 | -
D-alanine transaminase | D-Alanine + Pyridoxal 5'-phosphate → Pyridoxamine 5'-phosphate + Pyruvate | cytosol | - | NP_662473.1 | -
Pyridoxamine 5'-phosphate oxidase | H2O + O2 + Pyridoxamine 5'-phosphate → Hydrogen peroxide + Ammonium + Pyridoxal 5'-phosphate | cytosol | 1.4.3.5 | NP_662129.1 | -
Alanine transaminase | L-Alanine + Pyridoxal 5'-phosphate → Pyridoxamine 5'-phosphate + Pyruvate | cytosol | - | NP_662473.1 | -
Thiazole phosphate synthesis | ATP + Dehydroglycine + 1-deoxy-D-xylulose 5-phosphate + H+ + IscS with bound sulfur + NADPH → 4-Methyl-5-(2-phosphoethyl)-thiazole + AMP + CO2 + 2 H2O + IscS sulfur acceptor protein + NADP+ + Diphosphate | cytosol | - | - | -
Thiamine-phosphate diphosphorylase | 2-Methyl-4-amino-5-hydroxymethylpyrimidine diphosphate + 4-Methyl-5-(2-phosphoethyl)-thiazole + H+ → Diphosphate + Thiamin monophosphate | cytosol | 2.5.1.3 | NP_662066.1 or NP_662067.1 | -
Thiamine-phosphate kinase | ATP + Thiamin monophosphate → ADP + Thiamine diphosphate | cytosol | 2.7.4.16 | NP_661105.1 | -
2-oxoglutarate decarboxylase | 2-Oxoglutarate + H+ + Thiamine diphosphate → CO2 + Succinate semialdehyde-thiamin diphosphate anion | cytosol | 4.1.1.71 | NP_662718.1 | -
2-succinyl-6-hydroxy-2,4-cyclohexadiene 1-carboxylate synthase | Isochorismate + Succinate semialdehyde-thiamin diphosphate anion → 2-Succinyl-6-hydroxy-2,4-cyclohexadiene-1-carboxylate + Pyruvate + Thiamine diphosphate | cytosol | - | NP_662718.1 | -
O-succinylbenzoate-CoA synthase | 2-Succinyl-6-hydroxy-2,4-cyclohexadiene-1-carboxylate → H2O + O-Succinylbenzoate | cytosol | 4.2.1.113 | NP_662725.1 | -
O-succinylbenzoate-CoA ligase | ATP + CoA + O-Succinylbenzoate → AMP + Diphosphate + O-Succinylbenzoyl-CoA | cytosol | 6.2.1.26 | NP_662726.1 | -
1,4-dihydroxy-2-napthoyl-CoA synthase | H+ + O-Succinylbenzoyl-CoA → 1,4-dihydroxy-2-napthoyl-CoA + H2O | cytosol | - | NP_662724.1 | -
1,4-dihydroxy-2-napthoyl-CoA thioesterase | 1,4-dihydroxy-2-napthoyl-CoA + H2O → CoA + 1,4-Dihydroxy-2-naphthoate + H+ | cytosol | - | - | -
Naphthoate synthase | O-Succinylbenzoyl-CoA → CoA + 1,4-Dihydroxy-2-naphthoate | cytosol | 4.1.3.36 | NP_662724.1 | -
ISC Cysteine desulfuration | L-Cysteine + IscS sulfur acceptor protein → L-Alanine + IscS with bound sulfur | cytosol | - | NP_662871.1 | -
ISC [2Fe-2S] regeneration | [2Fe-1S] desulfurated iron-sulfur cluster + IscS with bound sulfur + IscU scaffold protein → 4 H+ + IscS sulfur acceptor protein + IscU with bound [2Fe-2S] cluster | cytosol | - | NP_662870.1 and NP_662871.1 | -
ISC [2Fe-2S] Synthesis II | FADH2 + 2 Fe2+ + 2 IscS with bound sulfur + IscU with bound [2Fe-2S] cluster → FAD + 6 H+ + 2 IscS sulfur acceptor protein + IscU with two bound [2Fe-2S] clusters | cytosol | - | NP_662870.1 and NP_662871.1 | -
ISC [4Fe-4S] Reduction | FADH2 + 2 H+ + IscU with two bound [2Fe-2S] clusters → FAD + IscU with bound [4Fe-4S] cluster | cytosol | - | NP_662870.1 and NP_662871.1 | -
ISC [4Fe-4S] Transfer | 4 H+ + IscU with bound [4Fe-4S] cluster → [4Fe-4S] iron-sulfur cluster + IscU scaffold protein | cytosol | - | NP_662870.1 and NP_662871.1 | -
Lipoate synthase | [4Fe-4S] iron-sulfur cluster + 2 S-Adenosyl-L-methionine + H+ + NAD+ + Octanoate (protein bound) → [2Fe-2S] iron-sulfur cluster + 2 5'-Deoxyadenosine + 2 Fe2+ + Lipoate (protein bound) + 2 L-Methionine + NADH | cytosol | - | NP_661969.1 | -
Biotin synthase | [2Fe-2S] iron-sulfur cluster + S-Adenosyl-L-methionine + Dethiobiotin → [2Fe-1S] desulfurated iron-sulfur cluster + Biotin + 5'-Deoxyadenosine + H+ + L-Methionine | cytosol | - | NP_660958.1 | -
Biotin synthase | Dethiobiotin + 2 Sulfur ⇌ Biotin + Hydrogen sulfide | cytosol | 2.8.1.6 | - | -
5'-deoxyadenosine nuclosidase | 5'-Deoxyadenosine + H2O → 5'-deoxyribose + Adenine | cytosol | - | - | -
Ferrochelatase | Fe2+ + Protoporphyrin → 2 H+ + Protoheme | cytosol | 4.99.1.1 | - | -
Sirohydrochlorin ferrochelatase | Fe2+ + Sirohydrochlorin → 3 H+ + Siroheme | cytosol | 4.99.1.4 | NP_662642.1 or NP_663112.1 or NP_663113.1 | -
ISC [2Fe-2S] Transfer | 4 H+ + IscU with bound [2Fe-2S] cluster → [2Fe-2S] iron-sulfur cluster + IscU scaffold protein | cytosol | - | NP_662870.1 and NP_662871.1 | -
Glutamyl-tRNA synthetase | ATP + L-Glutamate + TRNA (Glu) → AMP + L-Glutamyl-tRNA(Glu) + Diphosphate | cytosol | 6.1.1.24 | NP_661203.1 | -
Glutamyl-tRNA reductase | L-Glutamyl-tRNA(Glu) + H+ + NADPH → L-Glutamate 1-semialdehyde + NADP+ + TRNA (Glu) | cytosol | 1.2.1.70 | NP_662312.1 | -
Glutamate-1-semialdehyde aminotransferase | L-Glutamate 1-semialdehyde ⇌ 5-Amino-4-oxopentanoate | cytosol | 5.4.3.8 | NP_662973.1 | -
Porphobilinogen synthase | 2 5-Amino-4-oxopentanoate → H+ + 2 H2O + Porphobilinogen | cytosol | 4.2.1.24 | NP_662317.1 | -
Hydroxymethylbilane synthase | H2O + 4 Porphobilinogen → Hydroxymethylbilane + 4 Ammonium | cytosol | 4.3.1.8 | NP_662313.1 | -
Uroporphyrinogen-III synthase | Hydroxymethylbilane → H2O + Uroporphyrinogen III | cytosol | 4.2.1.75 | NP_663112.1 | -
Uroporphyrinogen methyltransferase | 2 S-Adenosyl-L-methionine + Uroporphyrinogen III → 2 S-Adenosyl-L-homocysteine + Dihydrosirohydrochlorin + H+ | cytosol | 2.1.1.107 | NP_661294.1 or NP_662642.1 or NP_663112.1 | -
Sirohydrochlorin dehydrogenase (NAD) | Dihydrosirohydrochlorin + NAD+ → H+ + NADH + Sirohydrochlorin | cytosol | 1.3.1.76 | NP_662642.1 or NP_663112.1 or NP_663113.1 | -
Uroporphyrinogen decarboxylase (uroporphyrinogen III) | 4 H+ + Uroporphyrinogen III → 4 CO2 + Coproporphyrinogen III | cytosol | 4.1.1.37 | NP_662914.1 | -
Coproporphyrinogen oxidase (O2 required) | Coproporphyrinogen III + 2 H+ + O2 → 2 CO2 + 2 H2O + Protoporphyrinogen IX | cytosol | 1.3.3.3 | NP_662886.1 | -
Protoporphyrinogen oxidase (aerobic) | 1.5 O2 + Protoporphyrinogen IX → 3 H2O + Protoporphyrin | cytosol | 1.3.3.4 | NP_662372.1 or NP_662775.1 | -
Oxygen Independent coproporphyrinogen-III oxidase | 2 S-Adenosyl-L-methionine + Coproporphyrinogen III → 2 CO2 + 2 5'-Deoxyadenosine + 2 L-Methionine + Protoporphyrinogen IX | cytosol | 1.3.99.22 | NP_661276.1 | -
O-Phospho-4-hydroxy-L-threonine:2-oxoglutarate aminotransferase | L-Glutamate + 2-Oxo-3-hydroxy-4-phosphobutanoate ⇌ 2-Oxoglutarate + O-Phospho-4-hydroxy-L-threonine | cytosol | 2.6.1.52 | - | -
2-succinyl-5-enolpyruvyl-6-hydroxy-3-cyclohexene-1-carboxylate synthase | 2-Oxoglutarate + H+ + Isochorismate → 2-succinyl-5-enolpyruvyl-6-hydroxy-3-cyclohexene-1-carboxylate + CO2 | cytosol | 2.2.1.9 | NP_662718.1 | -
2-succinyl-6-hydroxy-2,4-cyclohexadiene 1-carboxylate synthase | 2-succinyl-5-enolpyruvyl-6-hydroxy-3-cyclohexene-1-carboxylate → 2-Succinyl-6-hydroxy-2,4-cyclohexadiene-1-carboxylate + Pyruvate | cytosol | 4.2.99.20 | NP_662723.1 | -
4-Hydroxy-L-threonine synthase | H2O + O-Phospho-4-hydroxy-L-threonine → 4-Hydroxy-L-threonine + Phosphate | cytosol | 4.2.3.1 | NP_662910.1 | -
4-amino-2-methyl-5-phosphomethylpyrimidine synthetase | 5-amino-1-(5-phospho-D-ribosyl)imidazole + H2O → 4-Amino-2-methyl-5-phosphomethylpyrimidine + 2 Formate + 4 H+ | cytosol | - | NP_662328.1 | -
Phosphomethylpyrimidine kinase | 4-Amino-2-methyl-5-phosphomethylpyrimidine + ATP → 2-Methyl-4-amino-5-hydroxymethylpyrimidine diphosphate + ADP | cytosol | 2.7.4.7 | NP_662067.1 | -
4-amino-2-methyl-5-phosphomethylpyrimidine synthetase | 5-amino-1-(5-phospho-D-ribosyl)imidazole + H2O + NAD+ → 4-Amino-2-methyl-5-phosphomethylpyrimidine + 2 Formate + 3 H+ + NADH | cytosol | - | NP_662328.1 | -
Aspartate 1-decarboxylase | L-Aspartate + H+ → Beta-Alanine + CO2 | cytosol | 4.1.1.15 | NP_661156.1 | -
Pantothenate synthase | Beta-Alanine + ATP + (R)-Pantoate → AMP + H+ + (R)-Pantothenate + Diphosphate | cytosol | 6.3.2.1 | NP_662530.1 | -
Pantothenate kinase | ATP + (R)-Pantothenate → D-4'-Phosphopantothenate + ADP + H+ | cytosol | 2.7.1.33 | NP_662294.1 | -
Phosphopantothenate-cysteine ligase | D-4'-Phosphopantothenate + CTP + L-Cysteine → N-((R)-4-Phosphopantothenoyl)-L-cysteine + CMP + H+ + Diphosphate | cytosol | 6.3.2.5 | NP_661113.1 | -
Phosphopantothenoylcysteine decarboxylase | N-((R)-4-Phosphopantothenoyl)-L-cysteine + H+ → CO2 + Pantetheine 4'-phosphate | cytosol | 4.1.1.36 | NP_661113.1 | -
Pantetheine-phosphate adenylyltransferase | ATP + H+ + Pantetheine 4'-phosphate → Dephospho-CoA + Diphosphate | cytosol | 2.7.7.3 | NP_661858.1 | -
Dephospho-CoA kinase | ATP + Dephospho-CoA → ADP + CoA + H+ | cytosol | 2.7.1.24 | NP_662099.1 | -
L-aspartate oxidase | L-Aspartate + O2 → H+ + Hydrogen peroxide + Iminoaspartate | cytosol | 1.4.3.16 | - | -
Quinolinate synthase | Dihydroxyacetone phosphate + Iminoaspartate → 2 H2O + Phosphate + Quinolinate | cytosol | 2.5.1.72 | NP_661470.1 | -
Nicotinate-nucleotide diphosphorylase (carboxylating) | 2 H+ + 5-Phospho-alpha-D-ribose 1-diphosphate + Quinolinate → CO2 + Nicotinate D-ribonucleotide + Diphosphate | cytosol | 2.4.2.19 | NP_661354.1 or NP_662813.1 | -
Biotin synthase | S-Adenosyl-L-methionine + Dethiobiotin + Sulfur → Biotin + 5'-Deoxyadenosine + H+ + L-Methionine | cytosol | 2.8.1.6 | NP_660958.1 | -
3,4-Dihydroxy-2-butanone-4-phosphate synthase | D-Ribulose 5-phosphate → 3,4-dihydroxy-2-butanone 4-phosphate + Formate + H+ | cytosol | 4.1.99.12 | NP_662474.1 | -
Riboflavin synthase | 4-(1-D-Ribitylamino)-5-aminouracil + 3,4-dihydroxy-2-butanone 4-phosphate → 6,7-Dimethyl-8-(1-D-ribityl)lumazine + 2 H2O + Phosphate | cytosol | 2.5.1.78 | NP_662912.1 or (NP_661651.1 and NP_662912.1) | -
Riboflavin synthase | 2 6,7-Dimethyl-8-(1-D-ribityl)lumazine → 4-(1-D-Ribitylamino)-5-aminouracil + Riboflavin | cytosol | 2.5.1.9 | NP_661651.1 or NP_662912.1 or (NP_661651.1 and NP_662912.1) | -
Riboflavin kinase | ATP + Riboflavin → ADP + FMN + H+ | cytosol | 2.7.1.26 | NP_661148.1 or NP_662123.1 | -
FMN adenylyltransferase | ATP + FMN + H+ → FAD + Diphosphate | cytosol | 2.7.7.2 | NP_661148.1 | -
Erythrose 4-phosphate dehydrogenase | D-Erythrose 4-phosphate + H2O + NAD+ ⇌ 4-Phospho-D-erythronate + 2 H+ + NADH | cytosol | 1.2.1.72 | NP_662365.1 | -
Erythronate 4-phosphate (4per) dehydrogenase | 4-Phospho-D-erythronate + NAD+ ⇌ H+ + NADH + 2-Oxo-3-hydroxy-4-phosphobutanoate | cytosol | 1.1.1.290 | - | -
GDP diphosphokinase | ATP + GDP → AMP + H+ + Guanosine 3',5'-bis(diphosphate) | cytosol | 2.7.6.5 | NP_662429.1 | -
Guanosine-3',5'-bis(diphosphate) 3'-diphosphatase | H2O + Guanosine 3',5'-bis(diphosphate) → GDP + Diphosphate | cytosol | 3.1.7.2 | NP_662961.1 | -
GTP cyclohydrolase I | GTP + H2O → 2-Amino-4-hydroxy-6-(erythro-1,2,3-trihydroxypropyl)dihydropteridine triphosphate + Formate + H+ | cytosol | 3.5.4.16 | NP_661676.1 or NP_662521.1 | -
Dihydroneopterin triphosphate pyrophosphatase | 2-Amino-4-hydroxy-6-(erythro-1,2,3-trihydroxypropyl)dihydropteridine triphosphate + H2O → Dihydroneopterin monophosphate + H+ + Diphosphate | cytosol | 3.6.1.67 | NP_661497.1 or NP_661583.1 | -
Dihydroneopterin monophosphate dephosphorylase | Dihydroneopterin monophosphate + H2O → Dihydroneopterin + Phosphate | cytosol | 3.6.1.- | NP_661497.1 or NP_662822.1 | -
Dihydroneopterin aldolase reversible | Dihydroneopterin ⇌ 6-hydroxymethyl dihydropterin + Glycolaldehyde | cytosol | 4.1.2.25 | NP_660916.1 | -
6-hydroxymethyl-dihydropterin pyrophosphokinase | 6-hydroxymethyl dihydropterin + ATP → 6-hydroxymethyl-dihydropterin pyrophosphate + AMP + H+ | cytosol | 2.7.6.3 | NP_662815.1 | -
GTP cyclohydrolase II (25drapp) | GTP + 3 H2O → 2,5-Diamino-6-(ribosylamino)-4-(3H)-pyrimidinone 5'-phosphate + Formate + 2 H+ + Diphosphate | cytosol | 3.5.4.25 | NP_662474.1 | -
Diaminohydroxyphosphoribosylaminopryrimidine deaminase (25drapp) | 2,5-Diamino-6-(ribosylamino)-4-(3H)-pyrimidinone 5'-phosphate + H+ + H2O → 5-Amino-6-(5'-phosphoribosylamino)uracil + Ammonium | cytosol | 3.5.4.26 | NP_661642.1 | -
5-amino-6-(5-phosphoribosylamino)uracil reductase | 5-Amino-6-(5'-phosphoribosylamino)uracil + H+ + NADPH → 5-Amino-6-(5'-phosphoribitylamino)uracil + NADP+ | cytosol | 1.1.1.193 | NP_661642.1 | -
Pyrimidine phosphatase | 5-Amino-6-(5'-phosphoribitylamino)uracil + H2O → 4-(1-D-Ribitylamino)-5-aminouracil + Phosphate | cytosol | 3.1.3.- | - | -
GTP diphosphokinase | ATP + GTP → AMP + Guanosine 3'-diphosphate 5'-triphosphate + H+ | cytosol | 2.7.6.5 | NP_662429.1 | -
Guanosine 3'-diphosphate 5'-triphosphate 3'-diphosphatase | Guanosine 3'-diphosphate 5'-triphosphate + H2O → GTP + Diphosphate | cytosol | 3.1.7.2 | NP_662961.1 | -
Hydroxymethylpyrimidine kinase (ATP) | 4-Amino-5-hydroxymethyl-2-methylpyrimidine + ATP → 4-Amino-2-methyl-5-phosphomethylpyrimidine + ADP + H+ | cytosol | 2.7.1.49 | NP_662067.1 | -
Isochorismate synthase | Chorismate ⇌ Isochorismate | cytosol | 5.4.4.2 | NP_662717.1 | -
Lipoyl(octanoyl) transferase | H+ + Octanoyl-ACP (n-C8:0ACP) → Acyl carrier protein + Octanoate (protein bound) | cytosol | - | - | -
3-methyl-2-oxobutanoate hydroxymethyltransferase | 3-Methyl-2-oxobutanoate + H2O + 5,10-Methylenetetrahydrofolate → 2-Dehydropantoate + 5,6,7,8-Tetrahydrofolate | cytosol | 2.1.2.11 | NP_662228.1 | -
2-dehydropantoate 2-reductase | 2-Dehydropantoate + H+ + NADPH → NADP+ + (R)-Pantoate | cytosol | 1.1.1.169 | NP_661516.1 | -
NAD diphosphatase | H2O + NAD+ → AMP + 2 H+ + NMN | cytosol | 3.6.1.9 | NP_661358.1 or NP_662681.1 | -
NAD kinase | ATP + NAD+ → ADP + H+ + NADP+ | cytosol | 2.7.1.23 | NP_660991.1 | -
NAD synthase (nh3) | ATP + Deamino-NAD+ + Ammonium → AMP + H+ + NAD+ + Diphosphate | cytosol | 6.3.1.5 | NP_661460.1 and NP_662379.1 | -
Nicotinamidase | H2O + Nicotinamide → Nicotinate + Ammonium | cytosol | 3.5.1.19 | - | -
Tyrosine lyase | S-Adenosyl-L-methionine + NADPH + L-Tyrosine → P-Cresol + 5'-Deoxyadenosine + Dehydroglycine + H+ + L-Methionine + NADP+ | cytosol | 4.1.99.19 | NP_661593.1 | -

Subsystem: Cofactor and Prosthetic Group Biosynthesis